Chorismate biosynthesis in Roseinatronobacter ekhonensis

Class: Metabolic intermediate biosynthesis. Proteins placed by automatic annotation (unreviewed entries).

Sub-pathway: chorismate from D-erythrose 4-phosphate and phosphoenolpyruvate
Step 2 of 7: 3-dehydroquinate synthase (EC 4.2.3.4). Genes: aroB (ROE7235_01999, A0A3B0MTU5)
  7-phospho-2-dehydro-3-deoxy-D-arabino-heptonate = 3-dehydroquinate + phosphate [RHEA:21968]
Step 3 of 7: 3-dehydroquinate dehydratase (EC 4.2.1.10). Genes: aroQ (ROE7235_02159, A0A3B0M932)
  3-dehydroquinate = 3-dehydroshikimate + H2O [RHEA:21096]
Step 4 of 7: shikimate dehydrogenase (NADP(+)) (EC 1.1.1.25). Genes: aroE (ROE7235_01038, A0A3B0M7B7)
  shikimate + NADP(+) = 3-dehydroshikimate + NADPH + H(+) [RHEA:17737]
Step 5 of 7: shikimate kinase (EC 2.7.1.71). Genes: aroK (ROE7235_01998, A0A3B0M9A8)
  shikimate + ATP = 3-phosphoshikimate + ADP + H(+) [RHEA:13121]
Step 6 of 7: 3-phosphoshikimate 1-carboxyvinyltransferase (EC 2.5.1.19). Genes: aroA (ROE7235_01400, A0A3B0M8C7)
  3-phosphoshikimate + phosphoenolpyruvate = 5-O-(1-carboxyvinyl)-3-phosphoshikimate + phosphate [RHEA:21256]
Step 7 of 7: chorismate synthase (EC 4.2.3.5). Genes: aroC (ROE7235_01084, A0A3B0MR02)
  5-O-(1-carboxyvinyl)-3-phosphoshikimate = chorismate + phosphate [RHEA:21020]
